Protein homeostasis > ubiquitin-proteasome system > membrane-associated protein degradation > ER-associated protein degradation (ERAD) > substrate extraction > substrate-to-CDC48 bridging factor (PUX1)
Dioscorea dumetorum, MapMan bin assignment (PLAZA 5.0)

Identifier: 19.2.4.2.2.1
Parent bin: Protein homeostasis > ubiquitin-proteasome system > membrane-associated protein degradation > ER-associated protein degradation (ERAD) > substrate extraction

Genes assigned to this bin (1):
- DDU556G1415
